Miscellaneous in Methyloversatilis universalis EHg5
Subsystem of AGORA2 Methyloversatilis universalis EHg5, a genome-scale metabolic model of Methyloversatilis universalis EHg5, version 2.01. It holds 19 reactions and 35 genes.
Reactions are grouped by the subsystem they have in other AGORA2 strains.

1. ADP:alpha-D-aldose-1-phosphate adenylyltransferase
   ADP + beta-L-Aldose 1-phosphate ⇌ ADP-aldose + phosphate  (cytoplasm)
   Genes: WP_018229419.1 or WP_018229105.1

2. Alcohol Dehydrogenase (Methanol), EC 1.1.1.244
   methanol + NAD+ ⇌ formaldehyde + H+ + NADH  (cytoplasm)
   Genes: WP_018230349.1 or WP_018230350.1 or WP_026188119.1

3. cyclic 2,3-diphosphoglycerate synthase
   2,3-bisphosphonato-D-glycerate(5-) + ATP + H+ ⇌ ADP + Cyclic 2,3-bisphospho-D-glycerate + phosphate  (cytoplasm)
   Genes: METUNV2_RS0113475 or WP_018229993.1

4. D-Glyceraldehyde 3-phosphate phosphatase
   L-arginine + Glyceraldehyde 3-phosphate ⇌ H+ + L-N2-(2-Carboxyethyl)arginine + phosphate  (cytoplasm)
   Genes: WP_018230222.1 or METUNV2_RS0114655

5. Carboxylic Acid Dissociation, EC 4.2.1.1
   CO2 + H2O ⇌ H+ + Bicarbonate  (cytoplasm)
   Genes: METUNV2_RS0101070 or WP_018228759.1 or METUNV2_RS0115035 or METUNV2_RS0106935 or WP_018229502.1 or WP_018230296.1

6. Peptidylproline Cis-Trans-Isomerase, EC 5.2.1.8
   Peptidylproline-(Omega=0) ⇌ Peptidylproline-(Omega=180)  (cytoplasm)
   Genes: WP_008058883.1 or WP_051081964.1 or WP_018230342.1

7. Aminoacyl-tRNA Aminoacylhydrolase, EC 3.1.1.29
   N-Substituted-Aminoacyl-tRNA + H2O → N-Substituted-Amino-Acid + tRNA  (cytoplasm)
   Genes: METUNV2_RS0107655

8. S-Adenosyl-L-Methionine:2- (3-Carboxy-3-Aminopropyl)-L-Histidine Methyltransferase, EC 2.1.1.98
   Peptide-2-[3-Carboxy-3-(Methylammonio)Propyl]-L-Histidine + S-Adenosyl-L-homocysteine + H+ ⇌ Peptide-2-(3-Carboxy-3-Aminopropyl)-L-Histidine + S-Adenosyl-L-methionine  (cytoplasm)
   Genes: WP_036271158.1 or METUNV2_RS0102310 or WP_018227904.1 or WP_018227906.1

9. alcohol:NAD+ oxidoreductase
   2-Hydroxymethylnaphthalene + NAD+ ⇌ 2-Naphthaldehyde + H+ + NADH  (cytoplasm)
   Genes: WP_018228554.1 or METUNV2_RS0101285 or METUNV2_RS0102470 or WP_026188192.1 or WP_018228992.1

10. alcohol:NAD+ oxidoreductase
   1-Hydroxymethylnaphthalene + NAD+ ⇌ 1-Naphthaldehyde + H+ + NADH  (cytoplasm)
   Genes: WP_026188192.1 or WP_018228992.1 or WP_018228554.1 or METUNV2_RS0102470 or METUNV2_RS0101285

11. NAD+:peptide-diphthamide N-(ADP-D-ribosyl)transferase
   NAD+ + Peptide diphthamide ⇌ H+ + Nicotinamide + Peptide N-(ADP-D-ribosyl)diphthamide  (cytoplasm)
   Genes: METUNV2_RS0108080

12. primary_alcohol:NAD+ oxidoreductase
   Primary alcohol + NAD+ ⇌ Aldehyde + H+ + NADH  (cytoplasm)
   Genes: WP_018228554.1 or METUNV2_RS0101285 or METUNV2_RS0102470 or WP_026188192.1 or WP_018228992.1

13. Aldehyde:oxygen oxidoreductase
   Aldehyde + H2O + O2 → R total + Hydrogen peroxide + H+  (cytoplasm)
   Genes: WP_018227689.1

14. [Acetyl-CoA carboxylase] phosphate phosphohydrolase
   [Acetyl-CoA carboxylase] phosphate + H2O ⇌ [Acetyl-CoA carboxylase] + H+ + phosphate  (cytoplasm)
   Genes: WP_018229325.1

15. Peroxidase (Multiple Substrates), EC 1.11.1.21, 1.11.1.6, 1.11.1.7
   Hydrogen peroxide + methanol → formaldehyde + 2 H2O  (cytoplasm)
   Genes: METUNV2_RS0111295 or WP_018229453.1 or METUNV2_RS0111295 or WP_018229168.1

16. Secondary_alcohol:NAD+ oxidoreductase
   Secondary alcohol + NAD+ ⇌ H+ + Ketone + NADH  (cytoplasm)
   Genes: WP_018228554.1 or METUNV2_RS0101285 or METUNV2_RS0102470 or WP_026188192.1 or WP_018228992.1

17. CTP:D-Tagatose 6-Phosphate 1-Phosphotransferase
   D-tagatofuranose 6-phosphate(2-) + CTP ⇌ D-tagatofuranose 1,6-bisphosphate(4-) + CDP + H+  (cytoplasm)
   Genes: METUNV2_RS0105040

18. ITP:D-Tagatose 6-Phosphate 1-Phosphotransferase
   D-tagatofuranose 6-phosphate(2-) + ITP(3-) ⇌ D-tagatofuranose 1,6-bisphosphate(4-) + H+ + IDP(3-)  (cytoplasm)
   Genes: METUNV2_RS0105040

19. (S)-Methylmalonate Semialdehyde:Oxygen Oxidoreductase Valine, Leucine And Isoleucine Degradation, EC 1.2.3.1
   Methylmalonate + Hydrogen peroxide + H+ ⇌ 2-methyl-3-oxopropanoate + H2O + O2  (cytoplasm)
   Genes: WP_018227689.1